1,4-dihydroxy-2-naphthoate biosynthesis in Halorubrum cibi

Class: Quinol/quinone metabolism. Proteins placed by automatic annotation (unreviewed entries).

Sub-pathway: 1,4-dihydroxy-2-naphthoate from chorismate
Step 2 of 7: 2-succinyl-5-enolpyruvyl-6-hydroxy-3-cyclohexene-1-carboxylic-acid synthase (EC 2.2.1.9). Genes: menD (SAMN06264867_10618, A0A521D595)
  isochorismate + 2-oxoglutarate + H(+) = 5-enolpyruvoyl-6-hydroxy-2-succinyl-cyclohex-3-ene-1-carboxylate + CO2 [RHEA:25593]
Step 4 of 7: o-succinylbenzoate synthase (EC 4.2.1.113). Genes: menC (SAMN06264867_103128, A0A521BYR3)
  (1R,6R)-6-hydroxy-2-succinyl-cyclohexa-2,4-diene-1-carboxylate = 2-succinylbenzoate + H2O [RHEA:10196]
Step 6 of 7: 1,4-dihydroxy-2-naphthoyl-CoA synthase (EC 4.1.3.36). Genes: menB (SAMN06264867_102353, A0A521BMW4)
  2-succinylbenzoyl-CoA + H(+) = 1,4-dihydroxy-2-naphthoyl-CoA + H2O [RHEA:26562]
